Organism: Gracilibacillus thailandensis. Proteins placed by automatic annotation (unreviewed entries).

Sub-pathway: 4-methyl-5-(2-phosphoethyl)-thiazole from 5-(2-hydroxyethyl)-4-methylthiazole
Step 1 of 1: hydroxyethylthiazole kinase (EC 2.7.1.50). Genes: thiM (GH885_18215, A0A6N7R4W1)
  5-(2-hydroxyethyl)-4-methylthiazole + ATP = 4-methyl-5-(2-phosphooxyethyl)-thiazole + ADP + H(+) [RHEA:24212]

Sub-pathway: thiamine phosphate from 4-amino-2-methyl-5-diphosphomethylpyrimidine and 4-methyl-5-(2-phosphoethyl)-thiazole
Step 1 of 1: thiamine phosphate synthase (EC 2.5.1.3). Genes: thiE (GH885_18220, A0A6N7R4W4)
  2-[(2R,5Z)-2-carboxy-4-methylthiazol-5(2H)-ylidene]ethyl phosphate + 4-amino-2-methyl-5-(diphosphooxymethyl)pyrimidine + 2 H(+) = thiamine phosphate + CO2 + diphosphate [RHEA:47844]
  2-(2-carboxy-4-methylthiazol-5-yl)ethyl phosphate + 4-amino-2-methyl-5-(diphosphooxymethyl)pyrimidine + 2 H(+) = thiamine phosphate + CO2 + diphosphate [RHEA:47848]
  4-methyl-5-(2-phosphooxyethyl)-thiazole + 4-amino-2-methyl-5-(diphosphooxymethyl)pyrimidine + H(+) = thiamine phosphate + diphosphate [RHEA:22328]

Sub-pathway: thiamine diphosphate from thiamine phosphate
Step 1 of 1: thiamine-phosphate kinase (EC 2.7.4.16). Genes: thiL (GH885_06695, A0A6N7QYR6)
  thiamine phosphate + ATP = thiamine diphosphate + ADP [RHEA:15913]

Not placed at a step:
Member: glycine oxidase (EC 1.4.3.19). Genes: thiO (GH885_01440, A0A6N7QWC0)
  glycine + O2 + H2O = glyoxylate + H2O2 + NH4(+) [RHEA:11532]
Member: tRNA uracil 4-sulfurtransferase (EC 2.8.1.4). Genes: thiI (GH885_02535, A0A6N7QW77)
  [ThiI sulfur-carrier protein]-S-sulfanyl-L-cysteine + a uridine in tRNA + 2 reduced [2Fe-2S]-[ferredoxin] + ATP + H(+) = [ThiI sulfur-carrier protein]-L-cysteine + a 4-thiouridine in tRNA + 2 oxidized [2Fe-2S]-[ferredoxin] + AMP + diphosphate [RHEA:24176]
  [ThiS sulfur-carrier protein]-C-terminal Gly-Gly-AMP + S-sulfanyl-L-cysteinyl-[cysteine desulfurase] + AH2 = [ThiS sulfur-carrier protein]-C-terminal-Gly-aminoethanethioate + L-cysteinyl-[cysteine desulfurase] + A + AMP + 2 H(+) [RHEA:43340]
Member: thiazole synthase (EC 2.8.1.10). Genes: thiG (GH885_01450, A0A6N7QV38)
  [ThiS sulfur-carrier protein]-C-terminal-Gly-aminoethanethioate + 2-iminoacetate + 1-deoxy-D-xylulose 5-phosphate = [ThiS sulfur-carrier protein]-C-terminal Gly-Gly + 2-[(2R,5Z)-2-carboxy-4-methylthiazol-5(2H)-ylidene]ethyl phosphate + 2 H2O + H(+) [RHEA:26297]
Member: aminopyrimidine aminohydrolase (EC 3.5.99.2). Genes: tenA (GH885_14190, A0A6N7R2T2), tenA (GH885_18205, A0A6N7R4S8)
  4-amino-5-aminomethyl-2-methylpyrimidine + H2O = 4-amino-5-hydroxymethyl-2-methylpyrimidine + NH4(+) [RHEA:31799]
  thiamine + H2O = 5-(2-hydroxyethyl)-4-methylthiazole + 4-amino-5-hydroxymethyl-2-methylpyrimidine + H(+) [RHEA:17509]

Pathway: thiamine diphosphate biosynthesis (cofactor biosynthesis) in Gracilibacillus thailandensis.
